Fructose and mannose metabolism in Vibrio ziniensis
Subsystem of 2711221.3 (emmamglass/ProbioticsAndWomensHealth), a genome-scale metabolic model of Vibrio ziniensis. It holds 13 reactions and 18 genes.
The model file names no subsystems; reactions are grouped by the subsystem or pathway that their identifiers have in BiGG, VMH, KEGG or MetaCyc, so a group may be only a fragment of its pathway.
Identifiers like vfl:AL536_00355 are KEGG genes, often of other species, which seem to stand in for this genome's matching genes.

1. D-Mannitol-1-Phosphate:Nad+ 5-Oxidoreductase, EC 1.1.1.140
   D-mannitol-1-phosphate + NAD <-> NADH + H+ + 6-O-phosphonato-beta-D-fructofuranose  (cytosol)
   Genes: vfl:AL536_00355

2. ATP:D-fructose 6-phosphotransferase, EC 2.7.1.1, 2.7.1.4
   ATP + D-Fructose <-> ADP + H+ + 6-O-phosphonato-beta-D-fructofuranose  (cytosol)
   Genes: vfl:AL536_11620

3. Protein-N(pai)-phosphohistidine:sugar N(pai)-phosphotransferase, EC 2.7.1.69
   D-Mannitol + Protein N-pros-phosphohistidine <-> 1-O-phosphonato-D-mannitol + Protein histidine  (cytosol)
   Genes: bacq:DOE78_01160 or dat:HRM2_08670 or vfl:AL536_00360

4. Protein-N(pai)-phosphohistidine:sugar N(pai)-phosphotransferase, EC 2.7.1.69
   D-Fructose + Protein N-pros-phosphohistidine <-> D-fructose-1-phosphate + Protein histidine  (cytosol)
   Genes: paci:A4V11_07430 or vfl:AL536_04250

5. Fructose-1-Phosphate Kinase, EC 2.7.1.56
   ATP + D-fructose-1-phosphate <-> D-fructose-1,6-bisphosphate + ADP + H+  (cytosol)
   Genes: vfl:AL536_04245

6. D-Fructose 1-phosphate D-glyceraldehyde-3-phosphate-lyase, EC 4.1.2.13
   D-fructose-1-phosphate <-> Glycerone-phosphate + D-Glyceraldehyde  (cytosol)
   Genes: vfl:AL536_18375

7. L-Rhamnulose-1-phosphate lactaldehyde-lyase, EC 4.1.2.19
   L-Rhamnulose 1-phosphate <-> Glycerone-phosphate + L-Lactaldehyde  (cytosol)
   Genes: vej:VEJY3_02905

8. Protein-N(pai)-phosphohistidine:sugar N(pai)-phosphotransferase, EC 2.7.1.69
   beta-D-Mannose + Protein N-pros-phosphohistidine <-> D-mannose-6-phosphate + Protein histidine  (cytosol)
   Genes: lzh:D1B17_12095

9. D-Mannose 6-phosphate 1,6-phosphomutase, EC 5.4.2.8
   D-Mannose1-phosphate <-> D-mannose-6-phosphate  (cytosol)
   Genes: vfl:AL536_00535

10. D-Mannitol:NAD+ 2-oxidoreductase, EC 1.1.1.11, 1.1.1.124, 1.1.1.138
   NAD + D-Mannitol <-> NADH + H+ + D-Fructose  (cytosol)
   Genes: psts:E05_23030

11. D-Allose-6-Phosphate Aldose-Ketose-Isomerase, EC 5.3.1.-
   D-Allose 6-phosphate <-> Allulose 6-phosphate  (cytosol)
   Genes: twi:Thewi_0157 or xcc:XCC0153 or dfg:B0537_15720

12. L-Rhamnose ketol-isomerase, EC 5.3.1.14
   alpha-L-Rhamnose <-> L-Rhamnulose  (cytosol)
   Genes: vna:PN96_10330

13. ATP:L-rhamnulose 1-phosphotransferase, EC 2.7.1.5
   ATP + L-Rhamnulose <-> ADP + H+ + L-Rhamnulose 1-phosphate  (cytosol)
   Genes: vej:VEJY3_02915